L-serine biosynthesis in Ornithorhynchus anatinus

Class: Amino-acid biosynthesis. Proteins placed by automatic annotation (unreviewed entries).

Sub-pathway: L-serine from 3-phospho-D-glycerate
Step 1 of 3: phosphoglycerate dehydrogenase (EC 1.1.1.95). Genes: PHGDH (F7DRK1)
  (2R)-3-phosphoglycerate + NAD(+) = 3-phosphooxypyruvate + NADH + H(+) [RHEA:12641]
Step 2 of 3: phosphoserine transaminase (EC 2.6.1.52). Genes: PSAT1 (F6V466)
  O-phospho-L-serine + 2-oxoglutarate = 3-phosphooxypyruvate + L-glutamate [RHEA:14329]
Step 3 of 3: phosphoserine phosphatase (EC 3.1.3.3). Genes: PSPH (A0A6I8P2W4)
  O-phospho-L-serine + H2O = L-serine + phosphate [RHEA:21208]
  O-phospho-D-serine + H2O = D-serine + phosphate [RHEA:24873]
